MapMan bin: RNA processing > ribonuclease activities > RNA-dependent RNase P complex > component RPP40
Species: Chlamydomonas reinhardtii
Database: MapMan bin assignment (PLAZA 5.0)
Identifier: 16.6.3.8
Parent bin: RNA processing > ribonuclease activities > RNA-dependent RNase P complex

Genes assigned to this bin (1):
- CHLRE_09g406550v5 (uncharacterized protein)
